Cell cycle organisation > organelle division > plastid division > regulatory protein (GC1/SulA)
Davidia involucrata, MapMan bin assignment (PLAZA 5.0)

Identifier: 13.6.1.5
Parent bin: Cell cycle organisation > organelle division > plastid division

Genes assigned to this bin (1):
- Dinv41999
